MapMan bin: Protein homeostasis > ubiquitin-proteasome system > ubiquitin-fold protein conjugation > ubiquitin conjugation (ubiquitylation) > polyubiquitination > Ubc13-Uev1 conjugating E2 complex > component Uev1
Species: Lotus japonicus
Database: MapMan bin assignment (PLAZA 5.0)
Identifier: 19.2.2.1.5.1.2
Parent bin: Protein homeostasis > ubiquitin-proteasome system > ubiquitin-fold protein conjugation > ubiquitin conjugation (ubiquitylation) > polyubiquitination > Ubc13-Uev1 conjugating E2 complex

Genes assigned to this bin (2):
- Lj5g0008737
- Lj4g0013963
